# Coenzyme metabolism > iron-sulfur cluster assembly machinery > plastidial SUF system > transfer phase > scaffold protein (HCF101)

Organism: Oryza sativa Japonica Group
Source: MapMan bin assignment (MapMan store resource 541)

Genes assigned to this bin (1):
- LOC4324700 (fe-S cluster assembly factor HCF101, chloroplastic)

Identifier: 7.11.1.2.3
Parent bin: Coenzyme metabolism > iron-sulfur cluster assembly machinery > plastidial SUF system > transfer phase
